Organism: Candidatus Providencia siddallii. Proteins placed by automatic annotation (unreviewed entries).

Sub-pathway: FMN from riboflavin (ATP route)
Step 1 of 1: riboflavin kinase (EC 2.7.1.26); FAD synthase (EC 2.7.7.2). Genes: ribF (SOFFGTOCOR_0037, A0A0M6W6N5)
  riboflavin + ATP = FMN + ADP + H(+) [RHEA:14357]
  FMN + ATP + H(+) = FAD + diphosphate [RHEA:17237]

Pathway: FMN biosynthesis (cofactor biosynthesis) in Candidatus Providencia siddallii.
